# Cell wall organisation > sporopollenin > exine wall formation > exine patterning factor (NEF1)

Organism: Brachypodium distachyon
Source: MapMan bin assignment (PLAZA 5.0)

Genes assigned to this bin (1):
- LOC100830867 (uncharacterized LOC100830867)

Identifier: 21.8.3.2
Parent bin: Cell wall organisation > sporopollenin > exine wall formation
